A KEGG organism pathway
Organism: Neodiprion lecontei (redheaded pine sawfly) (Eukaryotes > Animals > Insects > Hymenoptera)
The steps and any description are KEGG's general ones. This genome's genes are matched to them by orthology.

Reaction sequence 1:
Step 1: Pyruvate + Thiamin diphosphate => 2-(alpha-Hydroxyethyl)thiamine diphosphate. Pyruvate + Thiamin diphosphate <=> 2-(alpha-Hydroxyethyl)thiamine diphosphate + CO2 (R00014, EC 1.2.4.1). Catalysed by pyruvate dehydrogenase E1 component subunit alpha: 107226358; pyruvate dehydrogenase E1 component subunit beta: Pdhb (107221915).
Step 2: 2-(alpha-Hydroxyethyl)thiamine diphosphate + Enzyme N6-(lipoyl)lysine <=> [Dihydrolipoyllysine-residue acetyltransferase] S-acetyldihydrolipoyllysine + Thiamin diphosphate (R03270, EC 1.2.4.1). Catalysed by pyruvate dehydrogenase E1 component subunit alpha: 107226358; pyruvate dehydrogenase E1 component subunit beta: Pdhb.
Step 3: [Dihydrolipoyllysine-residue acetyltransferase] S-acetyldihydrolipoyllysine => Acetyl-CoA + Enzyme N6-(dihydrolipoyl)lysine. Acetyl-CoA + Enzyme N6-(dihydrolipoyl)lysine <=> CoA + [Dihydrolipoyllysine-residue acetyltransferase] S-acetyldihydrolipoyllysine (R02569, EC 2.3.1.12). Catalysed by pyruvate dehydrogenase E2 component (dihydrolipoyllysine-residue acetyltransferase): 107221114, muc (107221762).
- Alternative to steps 1-3: Pyruvate => Acetyl-CoA. Pyruvate + CoA + NAD+ <=> Acetyl-CoA + CO2 + NADH + H+ (R00209, EC 1.2.1.104). Catalysed by pyruvate dehydrogenase E1 component subunit alpha: 107226358; pyruvate dehydrogenase E1 component subunit beta: Pdhb; dihydrolipoyl dehydrogenase: 107225672; pyruvate dehydrogenase E2 component (dihydrolipoyllysine-residue acetyltransferase): 107221114, muc.
Step 4: Enzyme N6-(dihydrolipoyl)lysine <=> Enzyme N6-(lipoyl)lysine. Enzyme N6-(dihydrolipoyl)lysine + NAD+ <=> Enzyme N6-(lipoyl)lysine + NADH + H+ (R07618, EC 1.8.1.4). Catalysed by dihydrolipoyl dehydrogenase: 107225672.

Reaction sequence 2:
Step 1: Glycine + Lipoylprotein <=> [Protein]-S8-aminomethyldihydrolipoyllysine + CO2 (R03425, EC 1.4.4.2). Catalysed by glycine cleavage system P protein (glycine dehydrogenase): 107225653.
Step 2: [Protein]-S8-aminomethyldihydrolipoyllysine + Tetrahydrofolate <=> Dihydrolipoylprotein + 5,10-Methylenetetrahydrofolate + Ammonia (R04125, EC 2.1.2.10). Catalysed by glycine cleavage system T protein (aminomethyltransferase): 107216618.
Step 3: Dihydrolipoylprotein <=> Lipoylprotein. Dihydrolipoylprotein + NAD+ <=> Lipoylprotein + NADH + H+ (R03815, EC 1.8.1.4). Catalysed by dihydrolipoyl dehydrogenase: 107225672.
Step 4: From the substrate of step 2: Glycine + Tetrahydrofolate => Ammonia + 5,10-Methylenetetrahydrofolate. Glycine + Tetrahydrofolate + NAD+ <=> 5,10-Methylenetetrahydrofolate + Ammonia + CO2 + NADH + H+ (R01221, EC 1.4.1.27). Catalysed by glycine cleavage system P protein (glycine dehydrogenase): 107225653; dihydrolipoyl dehydrogenase: 107225672; glycine cleavage system T protein (aminomethyltransferase): 107216618; glycine cleavage system H protein: ppl (107227101).

Reaction sequence 3 (genes listed for only part of it):
Step 1: Octanoyl-[acp] => [Lipoyl-carrier protein E2]-N6-octanoyl-L-lysine. Octanoyl-[acp] + Lipoyl-carrier protein E2 <=> [Lipoyl-carrier protein E2]-N6-octanoyl-L-lysine + Acyl-carrier protein (R12427, EC 2.3.1.181). Catalysed by lipoyltransferase 1: Lipt1 (107226050).
Step 2: [Lipoyl-carrier protein E2]-N6-octanoyl-L-lysine => Enzyme N6-(dihydrolipoyl)lysine. [Lipoyl-carrier protein E2]-N6-octanoyl-L-lysine + [Fe-S] cluster scaffold protein carrying a [4Fe-4S]2+ cluster + 2 S-Adenosyl-L-methionine + 2 Reduced [2Fe-2S] ferredoxin + 8 H+ <=> Enzyme N6-(dihydrolipoyl)lysine + [Fe-S] cluster scaffold protein + 2 Hydrogen sulfide + 4 Fe2+ + 2 L-Methionine + 2 5'-Deoxyadenosine + 2 Oxidized [2Fe-2S] ferredoxin (R12423, EC 2.8.1.8). Catalysed by lipoyl synthase: Las (107225418).
Step 3: From the substrate of step 1: Octanoyl-[acp] => [Glycine cleavage system H]-N6-octanoyl-L-lysine. Reaction R12428. No gene is listed for this step.
Step 4: [Glycine cleavage system H]-N6-octanoyl-L-lysine => Dihydrolipoylprotein. [Glycine cleavage system H]-N6-octanoyl-L-lysine + [Fe-S] cluster scaffold protein carrying a [4Fe-4S]2+ cluster + 2 S-Adenosyl-L-methionine + 2 Reduced [2Fe-2S] ferredoxin + 8 H+ <=> Dihydrolipoylprotein + [Fe-S] cluster scaffold protein + 2 Hydrogen sulfide + 4 Fe2+ + 2 L-Methionine + 2 5'-Deoxyadenosine + 2 Oxidized [2Fe-2S] ferredoxin (R12424, EC 2.8.1.8). Catalysed by lipoyl synthase: Las.

Further reactions:
- Dihydrolipoylprotein => Enzyme N6-(dihydrolipoyl)lysine. Dihydrolipoylprotein + Lipoyl-carrier protein E2 <=> Glycine cleavage system H + Enzyme N6-(dihydrolipoyl)lysine (R12432, EC 2.3.1.204). Catalysed by lipoyltransferase 1: Lipt1.
- Links Enzyme N6-(dihydrolipoyl)lysine + 2-Methylpropanoyl-CoA and [Dihydrolipoyllysine-residue (2-methylpropanoyl)transferase] S-(2-methylpropanoyl)dihydrolipoyllysine. 2-Methylpropanoyl-CoA + Enzyme N6-(dihydrolipoyl)lysine <=> CoA + [Dihydrolipoyllysine-residue (2-methylpropanoyl)transferase] S-(2-methylpropanoyl)dihydrolipoyllysine (R02662, EC 2.3.1.168). Catalysed by 2-oxoisovalerate dehydrogenase E2 component (dihydrolipoyl transacylase): Dbct (107217581).
- Links Enzyme N6-(dihydrolipoyl)lysine + (S)-2-Methylbutanoyl-CoA and [Dihydrolipoyllysine-residue (2-methylpropanoyl)transferase] S-(2-methylbutanoyl)dihydrolipoyllysine. (S)-2-Methylbutanoyl-CoA + Enzyme N6-(dihydrolipoyl)lysine <=> CoA + [Dihydrolipoyllysine-residue (2-methylpropanoyl)transferase] S-(2-methylbutanoyl)dihydrolipoyllysine (R03174, EC 2.3.1.168). Catalysed by 2-oxoisovalerate dehydrogenase E2 component (dihydrolipoyl transacylase): Dbct.
- Links Enzyme N6-(dihydrolipoyl)lysine + 3-Methylbutanoyl-CoA and [Dihydrolipoyllysine-residue (2-methylpropanoyl)transferase] S-(3-methylbutanoyl)dihydrolipoyllysine. 3-Methylbutanoyl-CoA + Enzyme N6-(dihydrolipoyl)lysine <=> CoA + [Dihydrolipoyllysine-residue (2-methylpropanoyl)transferase] S-(3-methylbutanoyl)dihydrolipoyllysine (R04097, EC 2.3.1.168). Catalysed by 2-oxoisovalerate dehydrogenase E2 component (dihydrolipoyl transacylase): Dbct.
- 2-Oxoglutarate + Thiamin diphosphate => 3-Carboxy-1-hydroxypropyl-ThPP. 2-Oxoglutarate + Thiamin diphosphate <=> 3-Carboxy-1-hydroxypropyl-ThPP + CO2 (R00621, EC 1.2.4.2). Catalysed by 2-oxoglutarate dehydrogenase E1 component: Nc73EF (107223672).
- 3-Carboxy-1-hydroxypropyl-ThPP + Enzyme N6-(lipoyl)lysine <=> [Dihydrolipoyllysine-residue succinyltransferase] S-succinyldihydrolipoyllysine + Thiamin diphosphate (R03316, EC 1.2.4.2). Catalysed by 2-oxoglutarate dehydrogenase E1 component: Nc73EF.
- Links Thiamin diphosphate + 3-Methyl-2-oxobutanoic acid and 2-Methyl-1-hydroxypropyl-ThPP. 3-Methyl-2-oxobutanoic acid + Thiamin diphosphate <=> 2-Methyl-1-hydroxypropyl-ThPP + CO2 (R07599, EC 1.2.4.4). Catalysed by 2-oxoisovalerate dehydrogenase E1 component subunit alpha: BckdhA (107222655); 2-oxoisovalerate dehydrogenase E1 component subunit beta: BckdhB (107217108).
- Links 2-Methyl-1-hydroxypropyl-ThPP + Enzyme N6-(lipoyl)lysine and Thiamin diphosphate + [Dihydrolipoyllysine-residue (2-methylpropanoyl)transferase] S-(2-methylpropanoyl)dihydrolipoyllysine. 2-Methyl-1-hydroxypropyl-ThPP + Enzyme N6-(lipoyl)lysine <=> [Dihydrolipoyllysine-residue (2-methylpropanoyl)transferase] S-(2-methylpropanoyl)dihydrolipoyllysine + Thiamin diphosphate (R07600, EC 1.2.4.4). Catalysed by 2-oxoisovalerate dehydrogenase E1 component subunit alpha: BckdhA; 2-oxoisovalerate dehydrogenase E1 component subunit beta: BckdhB.
- Links Thiamin diphosphate + 4-Methyl-2-oxopentanoate and 3-Methyl-1-hydroxybutyl-ThPP. 4-Methyl-2-oxopentanoate + Thiamin diphosphate <=> 3-Methyl-1-hydroxybutyl-ThPP + CO2 (R07601, EC 1.2.4.4). Catalysed by 2-oxoisovalerate dehydrogenase E1 component subunit alpha: BckdhA; 2-oxoisovalerate dehydrogenase E1 component subunit beta: BckdhB.
- Links 3-Methyl-1-hydroxybutyl-ThPP + Enzyme N6-(lipoyl)lysine and Thiamin diphosphate + [Dihydrolipoyllysine-residue (2-methylpropanoyl)transferase] S-(3-methylbutanoyl)dihydrolipoyllysine. 3-Methyl-1-hydroxybutyl-ThPP + Enzyme N6-(lipoyl)lysine <=> [Dihydrolipoyllysine-residue (2-methylpropanoyl)transferase] S-(3-methylbutanoyl)dihydrolipoyllysine + Thiamin diphosphate (R07602, EC 1.2.4.4). Catalysed by 2-oxoisovalerate dehydrogenase E1 component subunit alpha: BckdhA; 2-oxoisovalerate dehydrogenase E1 component subunit beta: BckdhB.
- Links Thiamin diphosphate + (S)-3-Methyl-2-oxopentanoic acid and 2-Methyl-1-hydroxybutyl-ThPP. (S)-3-Methyl-2-oxopentanoic acid + Thiamin diphosphate <=> 2-Methyl-1-hydroxybutyl-ThPP + CO2 (R07603, EC 1.2.4.4). Catalysed by 2-oxoisovalerate dehydrogenase E1 component subunit alpha: BckdhA; 2-oxoisovalerate dehydrogenase E1 component subunit beta: BckdhB.
- Links 2-Methyl-1-hydroxybutyl-ThPP + Enzyme N6-(lipoyl)lysine and Thiamin diphosphate + [Dihydrolipoyllysine-residue (2-methylpropanoyl)transferase] S-(2-methylbutanoyl)dihydrolipoyllysine. 2-Methyl-1-hydroxybutyl-ThPP + Enzyme N6-(lipoyl)lysine <=> [Dihydrolipoyllysine-residue (2-methylpropanoyl)transferase] S-(2-methylbutanoyl)dihydrolipoyllysine + Thiamin diphosphate (R07604, EC 1.2.4.4). Catalysed by 2-oxoisovalerate dehydrogenase E1 component subunit alpha: BckdhA; 2-oxoisovalerate dehydrogenase E1 component subunit beta: BckdhB.
- Thiamin diphosphate + 2-Oxoadipate => 4-Carboxy-1-hydroxybutyryl-ThPP. 2-Oxoadipate + Thiamin diphosphate <=> 4-Carboxy-1-hydroxybutyryl-ThPP + CO2 (R13166, EC 1.2.4.-). Catalysed by 2-oxoadipate dehydrogenase E1 component: 107222453.
- 4-Carboxy-1-hydroxybutyryl-ThPP + Enzyme N6-(lipoyl)lysine <=> [Dihydrolipoyllysine-residue succinyltransferase] S-glutaryldihydrolipoyllysine + Thiamin diphosphate (R13167, EC 1.2.4.-). Catalysed by 2-oxoadipate dehydrogenase E1 component: 107222453.
- [Dihydrolipoyllysine-residue succinyltransferase] S-glutaryldihydrolipoyllysine => Enzyme N6-(dihydrolipoyl)lysine + Glutaryl-CoA. Glutaryl-CoA + Enzyme N6-(dihydrolipoyl)lysine <=> CoA + [Dihydrolipoyllysine-residue succinyltransferase] S-glutaryldihydrolipoyllysine (R02571, EC 2.3.1.61). Catalysed by 2-oxoglutarate dehydrogenase E2 component (dihydrolipoamide succinyltransferase): 107219214.
- [Dihydrolipoyllysine-residue succinyltransferase] S-succinyldihydrolipoyllysine => Succinyl-CoA + Enzyme N6-(dihydrolipoyl)lysine. Succinyl-CoA + Enzyme N6-(dihydrolipoyl)lysine <=> CoA + [Dihydrolipoyllysine-residue succinyltransferase] S-succinyldihydrolipoyllysine (R02570, EC 2.3.1.61). Catalysed by 2-oxoglutarate dehydrogenase E2 component (dihydrolipoamide succinyltransferase): 107219214.
- Lipoyl-AMP => Enzyme N6-(lipoyl)lysine. Lipoyl-AMP + Lipoyl-carrier protein E2 <=> Enzyme N6-(lipoyl)lysine + AMP (R12450). Catalysed by lipoyltransferase 1: Lipt1.

Compounds on the reference map, across all species:
CO2; Ammonia; Pyruvate; Acetyl-CoA; 2-Oxoglutarate; Glycine; Thiamin diphosphate; Succinyl-CoA; Tetrahydrofolate; 3-Methyl-2-oxobutanoic acid; 5,10-Methylenetetrahydrofolate; 4-Methyl-2-oxopentanoate; 2-Oxoadipate; Glutaryl-CoA; 2-Methylpropanoyl-CoA; (S)-3-Methyl-2-oxopentanoic acid; [Protein]-S8-aminomethyldihydrolipoyllysine; Octanoyl-CoA; Lipoylprotein; Dihydrolipoate; 3-Methylbutanoyl-CoA; Dihydrolipoylprotein; 2-(alpha-Hydroxyethyl)thiamine diphosphate; 3-Carboxy-1-hydroxypropyl-ThPP; Octanoyl-[acp]; [Dihydrolipoyllysine-residue succinyltransferase] S-glutaryldihydrolipoyllysine; Octanoic acid; Enzyme N6-(lipoyl)lysine; Enzyme N6-(dihydrolipoyl)lysine; 3-Methyl-1-hydroxybutyl-ThPP; [Dihydrolipoyllysine-residue (2-methylpropanoyl)transferase] S-(3-methylbutanoyl)dihydrolipoyllysine; 2-Methyl-1-hydroxypropyl-ThPP; [Dihydrolipoyllysine-residue (2-methylpropanoyl)transferase] S-(2-methylpropanoyl)dihydrolipoyllysine; 2-Methyl-1-hydroxybutyl-ThPP; [Dihydrolipoyllysine-residue (2-methylpropanoyl)transferase] S-(2-methylbutanoyl)dihydrolipoyllysine; (S)-2-Methylbutanoyl-CoA; Lipoyl-AMP; (R)-Lipoate; [Dihydrolipoyllysine-residue succinyltransferase] S-succinyldihydrolipoyllysine; [Dihydrolipoyllysine-residue acetyltransferase] S-acetyldihydrolipoyllysine; [Glycine cleavage system H]-N6-octanoyl-L-lysine; [Lipoyl-carrier protein E2]-N6-octanoyl-L-lysine; Dihydrolipoyl-AMP; 4-Carboxy-1-hydroxybutyryl-ThPP

The pathway described above: Lipoic acid metabolism - Neodiprion lecontei (redheaded pine sawfly)
KEGG pathway nlo00785
Class: Metabolism > Metabolism of cofactors and vitamins

Modules complete in this genome:
- Glycine cleavage system (M00621)
- Pyruvate oxidation, pyruvate => acetyl-CoA (M00307)

Related pathways:
- Citrate cycle (TCA cycle); Fatty acid biosynthesis; Glycine, serine and threonine metabolism; Valine, leucine and isoleucine degradation; Lysine degradation; Pyruvate metabolism
